Lipid metabolism > phytosterol biosynthesis > phytosterol C4-demethylation complex
Brachypodium distachyon, MapMan bin assignment (PLAZA 5.0)

Identifier: 5.5.2
Parent bin: Lipid metabolism > phytosterol biosynthesis
Child terms with annotated genes: Lipid metabolism > phytosterol biosynthesis > phytosterol C4-demethylation complex > methylsterol monooxygenase component SMO1 (5); Lipid metabolism > phytosterol biosynthesis > phytosterol C4-demethylation complex > methylsterol monooxygenase component SMO2 (1); Lipid metabolism > phytosterol biosynthesis > phytosterol C4-demethylation complex > 3-beta hydroxysteroid dehydrogenase component CSD (2); Lipid metabolism > phytosterol biosynthesis > phytosterol C4-demethylation complex > sterone ketoreductase component SKR (5); Lipid metabolism > phytosterol biosynthesis > phytosterol C4-demethylation complex > scaffold protein component ERG28 (2)

Lipid metabolism > phytosterol biosynthesis > phytosterol C4-demethylation complex > methylsterol monooxygenase component SMO1 (5):
- Bradi1g55400
- LOC100832018 (methylsterol monooxygenase 1-1)
- LOC100832062 (methylsterol monooxygenase 1-1)
- LOC100830254 (methylsterol monooxygenase 1-2)
- LOC100830279 (methylsterol monooxygenase 1-1)

Lipid metabolism > phytosterol biosynthesis > phytosterol C4-demethylation complex > methylsterol monooxygenase component SMO2 (1):
LOC100835573

Lipid metabolism > phytosterol biosynthesis > phytosterol C4-demethylation complex > 3-beta hydroxysteroid dehydrogenase component CSD (2):
- LOC100832384 (3beta-hydroxysteroid-dehydrogenase/decarboxylase)
- LOC100838723 (3beta-hydroxysteroid-dehydrogenase/decarboxylase)

Lipid metabolism > phytosterol biosynthesis > phytosterol C4-demethylation complex > sterone ketoreductase component SKR (5):
LOC100822781, LOC100826080, LOC104581626, LOC100832802, LOC100822296

Lipid metabolism > phytosterol biosynthesis > phytosterol C4-demethylation complex > scaffold protein component ERG28 (2):
LOC100826303, LOC100838928
